Organism: Homo sapiens

Components:
ETV3 (ETS translocation variant 3, UniProt P41162)
ERF (ETS domain-containing transcription factor ERF, UniProt P50548)
PPARD (Peroxisome proliferator-activated receptor delta, UniProt Q03181)
TRIM32 (E3 ubiquitin-protein ligase TRIM32, UniProt Q13049)
N4BP2L2 (NEDD4-binding protein 2-like 2, UniProt Q92802)

hu.MAP: huMAP3_08608.1
Evidence: machine learning method evidence used in automatic assertion (ECO:0008004)

Complex: Predicted complex ERF-ETV3-N4BP2L2-PPARD and others
Complex Portal accession: CPX-19679